A KEGG organism pathway
Organism: Mycolicibacter hiberniae (Prokaryotes > Bacteria > Actinomycetota > Mycolicibacter)
Derived from the reference map by orthology, which does not show that the pathway is active here.

Reactions:
5-Fluoromuconolactone => 2-Maleylacetate. 5-Fluoromuconolactone + H2O <=> 2-Maleylacetate + Hydrofluoric acid (R08120, EC 3.1.1.45). Catalysed by carboxymethylenebutenolidase: MHIB_19560.
4-Fluoromuconolactone => 2-Maleylacetate. 4-Fluoromuconolactone + H2O <=> 2-Maleylacetate + Hydrofluoric acid (R08121, EC 3.1.1.45). Catalysed by carboxymethylenebutenolidase: MHIB_19560.

This pathway is Fluorobenzoate degradation - Mycolicibacter hiberniae.
KEGG pathway mhib00364
Class: Metabolism > Xenobiotics biodegradation and metabolism
